Lipopolysaccharide biosynthesis in Gallaecimonas pentaromativorans

Class: Bacterial outer membrane biogenesis. Proteins placed by automatic annotation (unreviewed entries).

Member: 3-deoxy-8-phosphooctulonate synthase (EC 2.5.1.55). Genes: kdsA (EDC28_103148, A0A3N1PIV5)
  D-arabinose 5-phosphate + phosphoenolpyruvate + H2O = 3-deoxy-alpha-D-manno-2-octulosonate-8-phosphate + phosphate [RHEA:14053]
Member: Kdo2-lipid IVA acyltransferase (EC 2.3.1.241). Genes: lpxL (EDC28_103340, A0A3N1PW21)
  an alpha-Kdo-(2->4)-alpha-Kdo-(2->6)-lipid IVA + a fatty acyl-[ACP] = an alpha-Kdo-(2->4)-alpha-Kdo-(2->6)-(acyl)-lipid IVA + holo-[ACP] [RHEA:69396]
